Abscisate biosynthesis in Arachis duranensis

Class: Plant hormone biosynthesis. Proteins placed by automatic annotation (unreviewed entries).

Member: zeaxanthin epoxidase (EC 1.14.15.21). Genes: LOC107479906 (A0A6P4CRE5), LOC107487794 (A0A6P4DCD3)
  all-trans-zeaxanthin + 4 reduced [2Fe-2S]-[ferredoxin] + 2 O2 + 4 H(+) = all-trans-violaxanthin + 4 oxidized [2Fe-2S]-[ferredoxin] + 2 H2O [RHEA:32443]
